Organism: Rattus norvegicus (translated from human by orthology)

Regulation collected from pathway and interaction resources:
- Cdk1 (Cyclin-dependent kinase 1) inhibits [this gene product] [HPRD, PhosphoSite, SIGNOR, iPTMnet; PMID 20875789, 23500464]
- A0A0G2JSI8 regulates transcription of [this gene product] [HTRIdb; PMID 20610535]
- Phosphorylation at Ser56 by Cdk1 [HPRD, PhosphoSite, SIGNOR; PMID 23500464]
- Phosphorylation at Thr59 by Cdk1 [HPRD, PhosphoSite, SIGNOR; PMID 23500464]
- Binding partners, no direction known: A0A8I6GL64 [HINT, HuRI, IntAct; PMID 33961781, 32296183]; A6HG95 [HuRI, IntAct; PMID 25416956, 32296183]; Ngly1 [HuRI, IntAct; PMID 25416956, 31515488, 32296183]; Vcp [HINT, HPRD, HuRI, IntAct; PMID 17141156, 25775548, 29997244, 30344098, 33058883, 33961781, 35271311, 37264685, 25416956, 32296183]

Target: Ubxn2b
Identifier: P0C627
Protein name: UBX domain-containing protein 2B